MapMan bin: Vesicle trafficking > post-Golgi trafficking > target membrane fusion > membrane fusion complexes > Qc-type SNARE components > SYP7-group component
Species: Zoysia japonica ssp. nagirizaki
Database: MapMan bin assignment (PLAZA 5.0)
Identifier: 22.3.5.1.4.3
Parent bin: Vesicle trafficking > post-Golgi trafficking > target membrane fusion > membrane fusion complexes > Qc-type SNARE components

Genes assigned to this bin (2):
- Zjn_sc00027.1.g02330.1.sm.mkhc
- Zjn_sc00012.1.g02270.1.am.mkhc
